Organism: Rodentibacter mrazii. Proteins placed by automatic annotation (unreviewed entries).

Sub-pathway: CoA from (R)-pantothenate
Step 1 of 5: pantothenate kinase (EC 2.7.1.33). Genes: coaA (BKK47_05765, A0A1V3IH35)
  (R)-pantothenate + ATP = (R)-4'-phosphopantothenate + ADP + H(+) [RHEA:16373]
Step 3 of 5: phosphopantothenoylcysteine decarboxylase (EC 4.1.1.36); phosphopantothenate--cysteine ligase (CTP) (EC 6.3.2.5). Genes: coaBC (BKK47_01555, A0A1V3IJA3)
  N-[(R)-4-phosphopantothenoyl]-L-cysteine + H(+) = (R)-4'-phosphopantetheine + CO2 [RHEA:16793]
  (R)-4'-phosphopantothenate + L-cysteine + CTP = N-[(R)-4-phosphopantothenoyl]-L-cysteine + CMP + diphosphate + H(+) [RHEA:19397]
Step 4 of 5: pantetheine-phosphate adenylyltransferase (EC 2.7.7.3). Genes: coaD (BKK47_06975, A0A1V3IF45)
  (R)-4'-phosphopantetheine + ATP + H(+) = 3'-dephospho-CoA + diphosphate [RHEA:19801]
Step 5 of 5: dephospho-CoA kinase (EC 2.7.1.24). Genes: coaE (BKK47_01705, A0A1V3IJV0)
  3'-dephospho-CoA + ATP = ADP + CoA + H(+) [RHEA:18245]

Pathway: coenzyme A biosynthesis (cofactor biosynthesis) in Rodentibacter mrazii.
